Organism: Avicennia marina
Source: MapMan bin assignment (PLAZA 5.0)

Genes assigned to this bin (4):
MSTRG.18657 MSTRG.21126 MSTRG.23660 MSTRG.3477

MapMan bin: Chromatin organisation > nucleosome remodeling > SWR1 chromatin remodeling complex > helicase component RVB
Identifier: 12.4.4.5
Parent bin: Chromatin organisation > nucleosome remodeling > SWR1 chromatin remodeling complex
